One subsystem of EMBL GEMs Antarctobacter heliothermus DSM 11445, a genome-scale metabolic model of Antarctobacter heliothermus DSM 11445: 11 reactions and 10 genes.
The model file names no subsystems; reactions are grouped by the subsystem or pathway that their identifiers have in BiGG, VMH, KEGG or MetaCyc, so a group may be only a fragment of its pathway.

- H2O + Two linked disacharide pentapeptide and tripeptide murein units (uncrosslinked, middle of chain) -> D-Alanine + Two linked disacharide tetrapeptide and tripeptide murein units (uncrosslinked, middle of chain) in the periplasm. Murein D,D-carboxypeptidase (murein5p3p) (periplasm) (EC 3.4.16.4), encoded by WP_089276677.1 or WP_089278561.1 or WP_089280381.1.
- 2 Undecaprenyl-diphospho-N-acetylmuramoyl-(N-acetylglucosamine)-L-ala-D-glu-meso-2,6-diaminopimeloyl-D-ala-D-ala [cytosol] -> 2 H+ [cytosol] + 2 Undecaprenyl diphosphate [cytosol] + Two linked disacharide pentapeptide murein units (uncrosslinked, middle of chain) [periplasm]. Murein polymerizing transglycosylase, encoded by WP_089277680.1 or WP_089277965.1 or WP_089279200.1 or WP_089279840.1 or (WP_089276591.1 and WP_089279840.1).
- Two linked disacharide pentapeptide murein units (uncrosslinked, middle of chain) -> D-Alanine + Two disacharide linked murein units, pentapeptide crosslinked tetrapeptide (A2pm->D-ala) (middle of chain) in the periplasm. Murein crosslinking transpeptidase 1A:(A2pm->D-ala) (periplasm), encoded by WP_089277419.1 or WP_089279200.1.
- H2O + Two disacharide linked murein units, pentapeptide crosslinked tetrapeptide (A2pm->D-ala) (middle of chain) -> D-Alanine + Two disacharide linked murein units, tetrapeptide corsslinked tetrapeptide (A2pm->D-ala) (middle of chain) in the periplasm. Murein D,D-carboxypeptidase (murein5px4p) (periplasm) (EC 3.4.16.4), encoded by WP_089276677.1 or WP_089278561.1 or WP_089280381.1.
- Two linked disacharide pentapeptide murein units (uncrosslinked, middle of chain) -> D-Alanyl-D-alanine + Two disacharide linked murein units, pentapeptide corsslinked tripeptide (A2pm->A2pm) (middle of chain) in the periplasm. Murein crosslinking transpeptidase 1B:(A2pm->A2pm) (periplasm), encoded by WP_089277419.1.
- H2O + Two disacharide linked murein units, pentapeptide corsslinked tripeptide (A2pm->A2pm) (middle of chain) -> D-Alanyl-D-alanine + Two disacharide linked murein units, tripeptide crosslinked tripeptide (A2pm->A2pm) (middle of chain) in the periplasm. Murein L,D-carboxypeptidase (murein5px3p) (periplasm) (EC 3.4.17.13), no gene assigned.
- H2O + Two linked disacharide pentapeptide murein units (uncrosslinked, middle of chain) -> D-Alanine + Two linked disacharide pentapeptide and tetrapeptide murein units (uncrosslinked, middle of chain) in the periplasm. Murein D,D-carboxypeptidase (murein5p5p) (periplasm) (EC 3.4.16.4), encoded by WP_089276677.1 or WP_089278561.1 or WP_089280381.1.
- H2O + Two linked disacharide pentapeptide and tetrapeptide murein units (uncrosslinked, middle of chain) -> D-Alanine + Two linked disacharide tetrapeptide murein units (uncrosslinked, middle of chain) in the periplasm. Murein D,D-carboxypeptidase (murein5p4p) (periplasm) (EC 3.4.16.4), encoded by WP_089276677.1 or WP_089278561.1 or WP_089280381.1.
- Undecaprenyl-diphospho-N-acetylmuramoyl-(N-acetylglucosamine)-L-ala-D-glu-meso-2,6-diaminopimeloyl-D-ala-D-ala [cytosol] + Two linked disacharide pentapeptide murein units (uncrosslinked, middle of chain) [periplasm] -> H+ [cytosol] + Undecaprenyl diphosphate [cytosol] + Three linked disacharide pentapeptide murein units (uncrosslinked, middle of chain) [periplasm]. Murein polymerizing transglycosylase 2 (three linked units), encoded by WP_089278863.1 or WP_089279840.1 or (WP_089276591.1 and WP_089279840.1).
- Three linked disacharide pentapeptide murein units (uncrosslinked, middle of chain) -> 2 D-Alanine + Three disacharide linked murein units (pentapeptide crosslinked tetrapeptide (A2pm->D-ala) tetrapeptide corsslinked tetrapeptide (A2pm->D-ala)) (middle of chain) in the periplasm. Murein crosslinking transpeptidase 1A:(A2pm->D-ala) (periplasm), encoded by WP_089277419.1 or WP_089279200.1.
- H2O + Three disacharide linked murein units (pentapeptide crosslinked tetrapeptide (A2pm->D-ala) tetrapeptide corsslinked tetrapeptide (A2pm->D-ala)) (middle of chain) -> D-Alanine + Three disacharide linked murein units (tetrapeptide crosslinked tetrapeptide (A2pm->D-ala) & tetrapeptide corsslinked tetrapeptide (A2pm->D-ala)) (middle of chain) in the periplasm. Murein D,D-carboxypeptidase (murein5px4px4p) (periplasm) (EC 3.4.16.4), encoded by WP_089276677.1 or WP_089278561.1 or WP_089280381.1.

Genes: WP_089277419.1, WP_089279200.1, WP_089276677.1, WP_089278561.1, WP_089280381.1, WP_089277680.1, WP_089277965.1, WP_089279840.1, WP_089276591.1, WP_089278863.1

Subsystem: Murein Biosynthesis